MapMan bin: Cell cycle organisation > mitosis and meiosis > meiotic recombination > meiotic crossover > class I interference-sensitive crossover pathway > pachytene checkpoint protein (PCH2/CRC1)
Species: Gossypium hirsutum
Database: MapMan bin assignment (PLAZA 5.0)
Identifier: 13.3.5.5.1.7
Parent bin: Cell cycle organisation > mitosis and meiosis > meiotic recombination > meiotic crossover > class I interference-sensitive crossover pathway

Genes assigned to this bin (2):
- Gohir.D03G109100
- Gohir.A03G057200
